Pathway: Other glycan degradation - Silvanigrella aquatica
KEGG pathway saqi00511
Organism: Silvanigrella aquatica (Prokaryotes > Bacteria > Bdellovibrionota > Silvanigrella)
Derived from the reference map by orthology, which does not show that the pathway is active here.
Class: Metabolism > Glycan biosynthesis and metabolism

Genes
  AXG55_10025: hypothetical protein [K12373; EC 3.2.1.52]
